Organism: Atta cephalotes. Proteins placed by automatic annotation (unreviewed entries).

Sub-pathway: L-kynurenine from L-tryptophan
Step 1 of 2: tryptophan 2,3-dioxygenase (EC 1.13.11.11). Genes: 105627134 (A0A158P204)
  L-tryptophan + O2 = N-formyl-L-kynurenine [RHEA:24536]
Step 2 of 2: arylformamidase (EC 3.5.1.9). Genes: 105623022 (A0A158NQK7)
  N-formyl-L-kynurenine + H2O = L-kynurenine + formate + H(+) [RHEA:13009]

Pathway: L-tryptophan degradation via kynurenine pathway (amino-acid degradation) in Atta cephalotes.
